Organism: Paucihalobacter ruber. Proteins placed by automatic annotation (unreviewed entries).

Sub-pathway: L-glutamate 5-semialdehyde from L-glutamate
Step 1 of 2: glutamate 5-kinase (EC 2.7.2.11). Genes: proB (FJ651_02085, A0A506PR99)
  L-glutamate + ATP = L-glutamyl 5-phosphate + ADP [RHEA:14877]
Step 2 of 2: glutamate-5-semialdehyde dehydrogenase (EC 1.2.1.41). Genes: proA (FJ651_02090, A0A506PPB8)
  L-glutamate 5-semialdehyde + phosphate + NADP(+) = L-glutamyl 5-phosphate + NADPH + H(+) [RHEA:19541]

Sub-pathway: L-proline from L-glutamate 5-semialdehyde
Step 1 of 1: pyrroline-5-carboxylate reductase (EC 1.5.1.2). Genes: proC (FJ651_08950, A0A506PHA1)
  L-proline + NAD(+) = (S)-1-pyrroline-5-carboxylate + NADH + 2 H(+) [RHEA:14105]
  L-proline + NADP(+) = (S)-1-pyrroline-5-carboxylate + NADPH + 2 H(+) [RHEA:14109]
Step 1 of 1: pyrroline-5-carboxylate reductase (EC 1.5.1.2). Genes: proC (FJ651_02080, A0A506PPT8)
  L-proline + NADP(+) = (S)-1-pyrroline-5-carboxylate + NADPH + 2 H(+) [RHEA:14109]
  L-proline + NAD(+) = (S)-1-pyrroline-5-carboxylate + NADH + 2 H(+) [RHEA:14105]

Not placed at a step:
Other members. Genes: rocD (FJ651_13035, A0A506PJB9)

Pathway: L-proline biosynthesis (amino-acid biosynthesis) in Paucihalobacter ruber.
